Lipid IV(A) biosynthesis in Afipia felis

Class: Glycolipid biosynthesis. Proteins placed by automatic annotation (unreviewed entries).

Sub-pathway: lipid IV(A) from (3R)-3-hydroxytetradecanoyl-[acyl-carrier-protein] and UDP-N-acetyl-alpha-D-glucosamine
Step 1 of 6: acyl-[acyl-carrier-protein]--UDP-N-acetylglucosamine O-acyltransferase (EC 2.3.1.129). Genes: lpxA (BN961_01302, A0A090MKG1)
  a (3R)-hydroxyacyl-[ACP] + UDP-N-acetyl-alpha-D-glucosamine = a UDP-3-O-[(3R)-3-hydroxyacyl]-N-acetyl-alpha-D-glucosamine + holo-[ACP] [RHEA:67812]
Step 2 of 6: UDP-3-O-acyl-N-acetylglucosamine deacetylase (EC 3.5.1.108). Genes: lpxC (BN961_00654, A0A090MLU2)
  a UDP-3-O-[(3R)-3-hydroxyacyl]-N-acetyl-alpha-D-glucosamine + H2O = a UDP-3-O-[(3R)-3-hydroxyacyl]-alpha-D-glucosamine + acetate [RHEA:67816]
Step 6 of 6: tetraacyldisaccharide 4'-kinase (EC 2.7.1.130). Genes: lpxK (BN961_02777, A0A090MT64)
  a lipid A disaccharide + ATP = a lipid IVA + ADP + H(+) [RHEA:67840]
